Methanogenesis from acetate in Methanocella arvoryzae MRE50

Class: One-carbon metabolism. Proteins placed by automatic annotation (unreviewed entries).

Member: CO-methylating acetyl-CoA synthase (EC 2.3.1.169). Genes: cdhC (LRC459, Q0W881)
  Co(I)-[corrinoid Fe-S protein] + acetyl-CoA + H(+) = methyl-Co(III)-[corrinoid Fe-S protein] + CO + CoA [RHEA:45212]
